7,8-dihydroneopterin triphosphate biosynthesis in Mycolicibacterium poriferae

Class: Cofactor biosynthesis. Proteins placed by automatic annotation (unreviewed entries).

Sub-pathway: 7,8-dihydroneopterin triphosphate from GTP
Step 1 of 1: GTP cyclohydrolase I (EC 3.5.4.16). Genes: MPOR_00220 (A0A6N4V0Q7), MPOR_00230 (A0A6N4V595), folE (MPOR_54700, A0A6N4VIJ2)
  GTP + H2O = 7,8-dihydroneopterin 3'-triphosphate + formate + H(+) [RHEA:17473]
